(S)-3-hydroxy-3-methylglutaryl-CoA degradation in Pseudomonas aeruginosa UCBPP-PA14

Class: Metabolic intermediate metabolism. Proteins placed by automatic annotation (unreviewed entries).

Sub-pathway: acetoacetate from (S)-3-hydroxy-3-methylglutaryl-CoA
Step 1 of 1: hydroxymethylglutaryl-CoA lyase (EC 4.1.3.4). Genes: gnyL (PA14_38490, A0A0H2Z956)
  (3S)-3-hydroxy-3-methylglutaryl-CoA = acetoacetate + acetyl-CoA [RHEA:24404]
